Organism: Aegilops tauschii
Source: MapMan bin assignment (PLAZA 5.0)

Genes assigned to this bin (2):
- AET5Gv20432900
- AET7Gv20825300

MapMan bin: Polyamine metabolism > spermidine biosynthesis > spermine synthase
Identifier: 8.2.3
Parent bin: Polyamine metabolism > spermidine biosynthesis
